Pathway: Glycerolipid metabolism - Pseudomonas azerbaijanorientalis
KEGG pathway paze00561
Organism: Pseudomonas azerbaijanorientalis (Prokaryotes > Bacteria > other Gammaproteobacteria > Pseudomonas)
Genes are placed on KEGG's reference pathway by orthology. The organism may not use every step.
Class: Metabolism > Lipid metabolism

Acylglycerol degradation (module M00098, partly present):
(1) Triacylglycerol => 1,2-Diacyl-sn-glycerol. Triacylglycerol + H2O <=> 1,2-Diacyl-sn-glycerol + Fatty acid (R02250, EC 3.1.1.3). Catalysed by triacylglycerol lipase: KSS91_03385, KSS91_13005.
(2) 1,2-Diacyl-sn-glycerol => 1-Acylglycerol. 1,2-Diacyl-sn-glycerol + H2O <=> 1-Acylglycerol + Fatty acid (R02687, EC 3.1.1.3). Catalysed by triacylglycerol lipase: KSS91_03385, KSS91_13005.
(3) 1-Acylglycerol => Glycerol. Reaction R01351. No gene is listed for this step.

Further reactions:
* sn-Glycerol 3-phosphate => 1-Acyl-sn-glycerol 3-phosphate. sn-Glycerol 3-phosphate + Acyl-CoA <=> 1-Acyl-sn-glycerol 3-phosphate + CoA (R00851, EC 2.3.1.15). Catalysed by glycerol-3-phosphate O-acyltransferase: plsB (KSS91_06225).
* 1-Acyl-sn-glycerol 3-phosphate => Phosphatidate. Phosphatidate + CoA <=> 1-Acyl-sn-glycerol 3-phosphate + Acyl-CoA (R02241, EC 2.3.1.51). Catalysed by 1-acyl-sn-glycerol-3-phosphate acyltransferase: KSS91_00720, KSS91_19965.
* Glycerol => sn-Glycerol 3-phosphate. ATP + Glycerol <=> ADP + sn-Glycerol 3-phosphate (R00847, EC 2.7.1.30). Catalysed by glycerol kinase: glpK (KSS91_23585).
* Acyl phosphate + sn-Glycerol 3-phosphate => 1-Acyl-sn-glycerol 3-phosphate. Acyl phosphate + sn-Glycerol 3-phosphate <=> 1-Acyl-sn-glycerol 3-phosphate + Orthophosphate (R12241, EC 2.3.1.275). Catalysed by acyl phosphate:glycerol-3-phosphate acyltransferase: plsY (KSS91_26300).
* 1,2-Diacyl-sn-glycerol => Phosphatidate. ATP + 1,2-Diacyl-sn-glycerol <=> ADP + Phosphatidate (R02240, EC 2.7.1.107). Catalysed by diacylglycerol kinase (ATP): KSS91_06525.
* D-Glyceraldehyde <=> D-Glycerate. D-Glyceraldehyde + NAD+ + H2O <=> D-Glycerate + NADH + H+ (R01752, EC 1.2.1.3). Catalysed by aldehyde dehydrogenase (NAD+): KSS91_15365, KSS91_15420.
* D-Glycerate => 2-Phospho-D-glycerate. D-Glycerate + ATP <=> 2-Phospho-D-glycerate + ADP (R08572, EC 2.7.1.165). Catalysed by glycerate 2-kinase: KSS91_13345; glycerate 2-kinase: KSS91_20690.
* Acyl-[acyl-carrier protein] => Acyl phosphate. Acyl-[acyl-carrier protein] + Orthophosphate <=> Acyl phosphate + Acyl-carrier protein (R12240, EC 2.3.1.274). Catalysed by phosphate acyltransferase: plsX (KSS91_21735).
